MapMan bin: Protein modification > lipidation > Cys-linked prenylation > farnesyl-L-cysteine lyase (FLCY)
Species: Oryza brachyantha
Database: MapMan bin assignment (PLAZA 5.0)
Identifier: 18.3.2.2
Parent bin: Protein modification > lipidation > Cys-linked prenylation

Genes assigned to this bin (1):
- OB04G37890
